L-serine biosynthesis in Mannheimia bovis

Class: Amino-acid biosynthesis. Proteins placed by automatic annotation (unreviewed entries).

Sub-pathway: L-serine from 3-phospho-D-glycerate
Step 1 of 3: phosphoglycerate dehydrogenase (EC 1.1.1.95); 2-oxoglutarate reductase (EC 1.1.1.399). Genes: serA (ICJ55_01050, A0A7H1C320)
  (2R)-3-phosphoglycerate + NAD(+) = 3-phosphooxypyruvate + NADH + H(+) [RHEA:12641]
  (R)-2-hydroxyglutarate + NAD(+) = 2-oxoglutarate + NADH + H(+) [RHEA:49612]
Step 2 of 3: phosphoserine transaminase (EC 2.6.1.52). Genes: serC (ICJ55_08275, A0A7H1C184)
  O-phospho-L-serine + 2-oxoglutarate = 3-phosphooxypyruvate + L-glutamate [RHEA:14329]
  4-(phosphooxy)-L-threonine + 2-oxoglutarate = (R)-3-hydroxy-2-oxo-4-phosphooxybutanoate + L-glutamate [RHEA:16573]
Step 3 of 3: phosphoserine phosphatase (EC 3.1.3.3). Genes: serB (ICJ55_10600, A0A7H1C2G8)
  O-phospho-D-serine + H2O = D-serine + phosphate [RHEA:24873]
  O-phospho-L-serine + H2O = L-serine + phosphate [RHEA:21208]
